Organism: Microvirga subterranea. Proteins placed by automatic annotation (unreviewed entries).

Sub-pathway: malonyl-CoA from acetyl-CoA
Step 1 of 1: biotin carboxylase (EC 6.3.4.14). Genes: DES45_11526 (A0A370H794)
  N(6)-biotinyl-L-lysyl-[protein] + hydrogencarbonate + ATP = N(6)-carboxybiotinyl-L-lysyl-[protein] + ADP + phosphate + H(+) [RHEA:13501]
Step 1 of 1: acetyl-CoA carboxytransferase (EC 2.1.3.15). Genes: accA (DES45_10193, A0A370HTI9), accD (DES45_101746, A0A370HVC3)
  N(6)-carboxybiotinyl-L-lysyl-[protein] + acetyl-CoA = N(6)-biotinyl-L-lysyl-[protein] + malonyl-CoA [RHEA:54728]

Pathway: malonyl-CoA biosynthesis (lipid metabolism) in Microvirga subterranea.
